One subsystem of Gut microbiome atlas model msp_1083, a genome-scale metabolic model of unclassified Alistipes (metagenomic species pangenome msp_1083): 3 reactions.
The model file names no subsystems; reactions are grouped by the subsystem or pathway that their identifiers have in BiGG, VMH, KEGG or MetaCyc, so a group may be only a fragment of its pathway.

1. 1-Alkyl-2-acetyl-sn-glycero-3-phosphocholine acetohydrolase, EC 3.1.1.47
   H2O + 2-Acetyl-1-alkyl-sn-glycero-3-phosphocholine -> Acetate + H+ + 1-Alkyl-sn-glycero-3-phosphocholine  (cytosol)

2. rxn06663, EC 1.1.1.101
   NADPH + H+ + O-Alkylglycerone phosphate -> NADP + 1-Alkyl-sn-glycero-3-phosphate  (cytosol)

3. Acetyl-CoA:1-alkyl-sn-glycero-3-phosphate 2-O-acetyltransferase, EC 2.3.1.51
   Acyl-CoA + 1-Alkyl-sn-glycero-3-phosphate -> CoA + 2-Acyl-1-alkyl-sn-glycero-3-phosphate  (cytosol)

Subsystem: Ether lipid metabolism